# Protein modification > phosphorylation > protein serine/threonine phosphatase superfamily > PPM/PP2C Mn/Mg-dependent phosphatase families > clade G phosphatase (DBP)

Organism: Malus domestica
Source: MapMan bin assignment (PLAZA 5.0)

Genes assigned to this bin (14):
MD02G1014300 MD02G1114200 MD05G1139000 MD05G1139300 MD06G1006700 MD08G1140800 MD09G1287100 MD10G1141800 MD13G1147300 MD15G1117700 MD15G1160600 MD15G1229800 MD16G1145700 MD16G1155800

Identifier: 18.4.25.2.7
Parent bin: Protein modification > phosphorylation > protein serine/threonine phosphatase superfamily > PPM/PP2C Mn/Mg-dependent phosphatase families
